Selenocompound metabolism - Alkalihalophilus pseudofirmus
KEGG pathway bpf00450
Organism: Alkalihalophilus pseudofirmus (Prokaryotes > Bacteria > Bacilli > Alkalihalophilus)
Genes are placed on KEGG's reference pathway by orthology. The organism may not use every step.
Class: Metabolism > Metabolism of other amino acids

## Reactions
* L-Selenocysteine => L-Alanine + Hydrogen selenide. L-Selenocysteine + Reduced acceptor <=> Hydrogen selenide + L-Alanine + Acceptor (R03599, EC 4.4.1.16). Catalysed by cysteine desulfurase / selenocysteine lyase: sufS (BpOF4_05045).
* Hydrogen selenide => Selenophosphoric acid. ATP + Hydrogen selenide + H2O <=> AMP + Selenophosphoric acid + Orthophosphate (R03595, EC 2.7.9.3). Catalysed by selenide, water dikinase: selD (BpOF4_19315).
* L-Seryl-tRNA(Sec) + Selenophosphoric acid => L-Selenocysteinyl-tRNA(Sec). L-Seryl-tRNA(Sec) + Selenophosphoric acid <=> L-Selenocysteinyl-tRNA(Sec) + Orthophosphate (R08219, EC 2.9.1.1). Catalysed by L-seryl-tRNA(Ser) seleniumtransferase: selA (BpOF4_19305).
* Selenate => Adenylyl selenate. ATP + Selenate <=> Diphosphate + Adenylyl selenate (R04929, EC 2.7.7.4). Catalysed by sulfate adenylyltransferase: satA (BpOF4_14380).
* L-Selenocysteine => L-Selenocystathionine. O-Phosphorylhomoserine + L-Selenocysteine <=> L-Selenocystathionine + Orthophosphate (R04944, EC 2.5.1.48). Catalysed by cystathionine gamma-synthase: metC (BpOF4_15295), metB (BpOF4_15860).
* L-Selenocystathionine => Selenohomocysteine. L-Selenocystathionine + H2O <=> Selenohomocysteine + Ammonia + Pyruvate (R04941, EC 4.4.1.13). Catalysed by cysteine-S-conjugate beta-lyase: patB (BpOF4_04215).
* Selenohomocysteine => L-Selenomethionine. Selenohomocysteine + 5-Methyltetrahydropteroyltri-L-glutamate <=> L-Selenomethionine + Tetrahydropteroyltri-L-glutamate (R09365, EC 2.1.1.13, 2.1.1.14). Catalysed by 5-methyltetrahydrofolate--homocysteine methyltransferase: metH (BpOF4_15305); 5-methyltetrahydropteroyltriglutamate--homocysteine methyltransferase: BpOF4_02645; methionine synthase / methylenetetrahydrofolate reductase (NADH): yitJ (BpOF4_15300).
* L-Selenomethionine => Methaneselenol. L-Selenomethionine + H2O <=> Methaneselenol + Ammonia + 2-Oxobutanoate (R04770, EC 4.4.1.11). Catalysed by methionine-gamma-lyase: BpOF4_14730.
* L-Selenomethionine => Selenomethionyl-tRNA(Met). ATP + L-Selenomethionine + tRNA(Met) <=> AMP + Diphosphate + Selenomethionyl-tRNA(Met) (R04773, EC 6.1.1.10). Catalysed by methionyl-tRNA synthetase: metS (BpOF4_08155).
* L-Selenocysteine => L-Selenocystathionine. O-Succinyl-L-homoserine + L-Selenocysteine <=> L-Selenocystathionine + Succinate (R04946, EC 2.5.1.48). Catalysed by cystathionine gamma-synthase: metC, metB.
* Selenite => Hydrogen selenide. Hydrogen selenide + 3 NADP+ + 3 H2O <=> Selenite + 3 NADPH + 5 H+ (R03596, EC 1.8.1.9). Catalysed by thioredoxin reductase (NADPH): trxB (BpOF4_05340), trxB (BpOF4_07590).
* Methylselenic acid => Methaneselenol. 2 NADPH + 2 H+ + Methylselenic acid <=> 2 NADP+ + 2 H2O + Methaneselenol (R09372, EC 1.8.1.9). Catalysed by thioredoxin reductase (NADPH): trxB.

## Compounds on the reference map, across all species
Protein; L-Alanine; Hydrogen selenide; Dimethyl selenide; Selenophosphoric acid; L-Selenomethionine; Selenomethionyl-tRNA(Met); Selenite; Adenylyl selenate; L-Selenocysteine; Se-Methyl-L-selenocysteine; Se-Methylselenomethionine; gamma-Glutamyl-Se-methylselenocysteine; Selenate; Selenohomocysteine; L-Selenocystathionine; Methaneselenol; L-Seryl-tRNA(Sec); L-Selenocysteinyl-tRNA(Sec); O-Phosphoseryl-tRNA(Sec); Selenodiglutathione; Glutathioselenol; Trimethylselenonium; 1-Methylseleno-N-acetyl-D-galactosamine; Methylselenic acid; Methylselenopyruvate; Methylselenocysteine Se-oxide
